MapMan bin: Polyamine metabolism > spermidine/spermine
Species: Cyanidioschyzon merolae
Database: MapMan bin assignment (Mercator4 X4, Ensembl Plants 39)
Identifier: 8.2
Parent bin: Polyamine metabolism
Child terms with annotated genes: Polyamine metabolism > spermidine/spermine > synthesis (2)

Polyamine metabolism > spermidine/spermine > synthesis (2):
CYME_CMO012C, CYME_CMR256C
